Ligand: RLN3
Organism: Gallus gallus

Receptors in cell-cell communication lists:
- RXFP1: listed by ConnectomeDB2025; inferred from the human pair; PMID 16411781, 11809971, 12506116, 15649866
- RXFP2: listed by ConnectomeDB2025; inferred from the human pair; PMID 11809971, 12506116, 15649866, 16411781, 28607406
- RXFP3: listed by ConnectomeDB2025; inferred from the human pair; PMID 16411781, 24641548